L-isoleucine biosynthesis in Glacieibacterium frigidum

Class: Amino-acid biosynthesis. Proteins placed by automatic annotation (unreviewed entries).

Sub-pathway: L-isoleucine from 2-oxobutanoate
Step 1 of 4: acetolactate synthase (EC 2.2.1.6). Genes: ilvN (FMM06_05260, A0A552UH66), FMM06_05270 (A0A552UH72)
  2 pyruvate + H(+) = (2S)-2-acetolactate + CO2 [RHEA:25249]
Step 2 of 4: ketol-acid reductoisomerase (NADP(+)) (EC 1.1.1.86); ketol-acid reductoisomerase [NAD(P)(+)] (EC 1.1.1.383). Genes: ilvC (FMM06_05255, A0A552UHA1)
  (2R)-2,3-dihydroxy-3-methylbutanoate + NADP(+) = (2S)-2-acetolactate + NADPH + H(+) [RHEA:22068]
  (2R,3R)-2,3-dihydroxy-3-methylpentanoate + NADP(+) = (S)-2-ethyl-2-hydroxy-3-oxobutanoate + NADPH + H(+) [RHEA:13493]
Step 3 of 4: dihydroxy-acid dehydratase (EC 4.2.1.9). Genes: ilvD (FMM06_06965, A0A552UI15)
  (2R)-2,3-dihydroxy-3-methylbutanoate = 3-methyl-2-oxobutanoate + H2O [RHEA:24809]
  (2R,3R)-2,3-dihydroxy-3-methylpentanoate = (S)-3-methyl-2-oxopentanoate + H2O [RHEA:27694]
Step 4 of 4: branched-chain-amino-acid transaminase (EC 2.6.1.42). Genes: ilvE (FMM06_10565, A0A552U7L3)
  L-isoleucine + 2-oxoglutarate = (S)-3-methyl-2-oxopentanoate + L-glutamate [RHEA:24801]
  L-leucine + 2-oxoglutarate = 4-methyl-2-oxopentanoate + L-glutamate [RHEA:18321]
  L-valine + 2-oxoglutarate = 3-methyl-2-oxobutanoate + L-glutamate [RHEA:24813]
